A KEGG organism pathway
Organism: Mycobacterium lepromatosis (Prokaryotes > Bacteria > Actinomycetota > Mycobacterium)
Projected from a reference pathway through KEGG orthologs, so not all of it need apply to this organism.

Reaction sequence 1 (genes listed for only part of it):
1) L-Aspartate => 4-Phospho-L-aspartate. ATP + L-Aspartate <=> ADP + 4-Phospho-L-aspartate (R00480, EC 2.7.2.4). Catalysed by aspartate kinase: ask (MLPF_2654).
2) 4-Phospho-L-aspartate => L-Aspartate 4-semialdehyde. L-Aspartate 4-semialdehyde + Orthophosphate + NADP+ <=> 4-Phospho-L-aspartate + NADPH + H+ (R02291, EC 1.2.1.11). Catalysed by aspartate-semialdehyde dehydrogenase: asd (MLPF_2653).
3) L-Aspartate 4-semialdehyde <=> L-Homoserine. L-Homoserine + NAD+ <=> L-Aspartate 4-semialdehyde + NADH + H+ (R01773, EC 1.1.1.3). Catalysed by homoserine dehydrogenase: thrA (MLPF_1548). Alternatively: L-Homoserine + NADP+ <=> L-Aspartate 4-semialdehyde + NADPH + H+ (R01775, EC 1.1.1.3). Catalysed by homoserine dehydrogenase: thrA.
4) L-Homoserine <=> O-Succinyl-L-homoserine. Succinyl-CoA + L-Homoserine <=> CoA + O-Succinyl-L-homoserine (R01777, EC 2.3.1.46). Catalysed by homoserine O-acetyltransferase/O-succinyltransferase: metX (MLPF_1115).
5) O-Succinyl-L-homoserine => L-Cystathionine. O-Succinyl-L-homoserine + L-Cysteine <=> L-Cystathionine + Succinate (R03260, EC 2.5.1.48). Catalysed by cystathionine gamma-synthase: metB (MLPF_0473).
6) From the product of step 3: L-Homoserine => O-Phospho-L-homoserine. ATP + L-Homoserine <=> ADP + O-Phospho-L-homoserine (R01771, EC 2.7.1.39). Catalysed by homoserine kinase: thrB (MLPF_1550).
7) O-Phospho-L-homoserine => L-Cystathionine. Reaction R13363. No gene is listed for this step.
8) L-Cystathionine => L-Homocysteine. L-Cystathionine + H2O <=> L-Homocysteine + Ammonia + Pyruvate (R01286, EC 4.4.1.13). Catalysed by cysteine-S-conjugate beta-lyase: patB (MLPF_2270).
9) L-Homocysteine => L-Methionine. 5-Methyltetrahydrofolate + L-Homocysteine <=> Tetrahydrofolate + L-Methionine (R00946, EC 2.1.1.13). Catalysed by 5-methyltetrahydrofolate--homocysteine methyltransferase: metH (MLPF_1852). Alternatively: 5-Methyltetrahydropteroyltri-L-glutamate + L-Homocysteine <=> Tetrahydropteroyltri-L-glutamate + L-Methionine (R04405, EC 2.1.1.14). Catalysed by 5-methyltetrahydropteroyltriglutamate--homocysteine methyltransferase: metE (MLPF_1435).

Reaction sequence 2 (genes listed for only part of it):
1) L-Methionine => S-Adenosyl-L-methionine. Orthophosphate + Diphosphate + S-Adenosyl-L-methionine <=> ATP + L-Methionine + H2O (R00177, EC 2.5.1.6). Catalysed by S-adenosylmethionine synthetase: metK (MLPF_0752).
2) S-Adenosyl-L-methionine => S-Adenosyl-L-homocysteine. Reaction R04858. No gene is listed for this step.
3) S-Adenosyl-L-homocysteine => L-Homocysteine. S-Adenosyl-L-homocysteine + H2O <=> Adenosine + L-Homocysteine (R00192, EC 3.13.2.1). Catalysed by adenosylhomocysteinase: ahcY (MLPF_1207).
4) L-Serine + L-Homocysteine => L-Cystathionine. L-Serine + L-Homocysteine <=> L-Cystathionine + H2O (R01290, EC 4.2.1.22). Catalysed by cystathionine beta-synthase: cbs (MLPF_0471).

Further reactions:
  5'-Methylthioadenosine => S-Methyl-5-thio-D-ribose 1-phosphate. 5'-Methylthioadenosine + Orthophosphate <=> Adenine + S-Methyl-5-thio-D-ribose 1-phosphate (R01402, EC 2.4.2.28). Catalysed by purine-nucleoside/S-methyl-5'-thioadenosine phosphorylase / adenosine deaminase: yfiH (MLPF_1384).
  L-Homocysteine => L-Methionine. S-Methyl-L-methionine + L-Homocysteine <=> 2 L-Methionine (R11063, EC 2.1.1.10). Catalysed by homocysteine S-methyltransferase: mmuM (MLPF_2127).
  L-Homoserine => O-Acetyl-L-homoserine. Acetyl-CoA + L-Homoserine <=> CoA + O-Acetyl-L-homoserine (R01776, EC 2.3.1.31). Catalysed by homoserine O-acetyltransferase/O-succinyltransferase: metX.
  O-Acetyl-L-homoserine => L-Homocysteine. O-Acetyl-L-homoserine + Thiosulfate + Thioredoxin + H+ <=> L-Homocysteine + Sulfite + Thioredoxin disulfide + Acetate (R02026). Catalysed by cystathionine gamma-synthase: metB.
  O-Acetyl-L-homoserine => L-Cystathionine. O-Acetyl-L-homoserine + L-Cysteine <=> L-Cystathionine + Acetate (R03217, EC 2.5.1.48). Catalysed by cystathionine gamma-synthase: metB.
  O-Succinyl-L-homoserine => 2-Oxobutanoate. O-Succinyl-L-homoserine + H2O <=> 2-Oxobutanoate + Succinate + Ammonia (R00999, EC 2.5.1.48). Catalysed by cystathionine gamma-synthase: metB.
  2-Oxobutanoate <=> (S)-2-Aminobutanoate. (S)-2-Aminobutanoate + 2-Oxoglutarate <=> 2-Oxobutanoate + L-Glutamate (R10991, EC 2.6.1.42). Catalysed by branched-chain amino acid aminotransferase: ilvE (MLPF_1327).
  O-Succinyl-L-homoserine => L-Homocysteine. O-Succinyl-L-homoserine + Hydrogen sulfide <=> L-Homocysteine + Succinate (R01288, EC 2.5.1.48, 2.5.1.-). Catalysed by cystathionine gamma-synthase: metB; O-succinylhomoserine sulfhydrylase: metZ (MLPF_0189).
  L-Cysteine <=> Pyruvate. L-Cysteine + H2O <=> Hydrogen sulfide + Pyruvate + Ammonia (R00782, EC 4.4.1.13). Catalysed by cysteine-S-conjugate beta-lyase: patB.
  Mercaptopyruvate => Pyruvate. Mercaptopyruvate + Thioredoxin <=> Hydrogen sulfide + Pyruvate + Thioredoxin disulfide (R03105, EC 2.8.1.2). Catalysed by thiosulfate/3-mercaptopyruvate sulfurtransferase: cysA3 (MLPF_2953).
  L-Cystine => Thiocysteine. L-Cystine + H2O <=> Pyruvate + Ammonia + Thiocysteine (R02408, EC 4.4.1.13). Catalysed by cysteine-S-conjugate beta-lyase: patB.
  L-Serine => Dehydroalanine. L-Serine <=> Dehydroalanine + H2O (R00590, EC 4.3.1.17). Catalysed by L-serine dehydratase: sdaA (MLPF_1062).
  O-Phospho-L-serine <=> 3-Phosphonooxypyruvate. O-Phospho-L-serine + 2-Oxoglutarate <=> 3-Phosphonooxypyruvate + L-Glutamate (R04173, EC 2.6.1.52). Catalysed by phosphoserine aminotransferase: serC (MLPF_3062).
  3-Phosphonooxypyruvate <=> 3-Phospho-D-glycerate. 3-Phospho-D-glycerate + NAD+ <=> 3-Phosphonooxypyruvate + NADH + H+ (R01513, EC 1.1.1.95). Catalysed by D-3-phosphoglycerate dehydrogenase / 2-oxoglutarate reductase: serA (MLPF_0979).
  (2R)-3-Sulfolactate <=> 3-Sulfopyruvate. (2R)-3-Sulfolactate + NAD+ <=> 3-Sulfopyruvate + NADH + H+ (R07136, EC 1.1.1.37). Catalysed by malate dehydrogenase: mdh (MLPF_1498).

Name of this pathway: Cysteine and methionine metabolism - Mycobacterium lepromatosis
KEGG pathway mlm00270
Class: Metabolism > Amino acid metabolism

Modules complete in this genome:
  Methionine biosynthesis, aspartate => homoserine => methionine (M00017)
